Pathway: Cobalamin transport and metabolism - Luteitalea pratensis
KEGG pathway abac04980
Organism: Luteitalea pratensis (Prokaryotes > Bacteria > Acidobacteriota > Luteitalea)
Derived from the reference map by orthology, which does not show that the pathway is active here.
Class: Organismal Systems > Digestive system

## Interactions and regulation (reference wiring, genes placed by orthology)
* Key: -> activation, -| inhibition, => induced expression, =| repressed expression, --- binding, -+- dissociation, ..> indirect effect, -/- lost interaction, ... state change.
* yvqK -> Cob(II)alamin (binding/association)
* Cobamide coenzyme -> mutB
* Cobamide coenzyme --- LuPra_01455 [MMAA]/LuPra_04465 [MMAA]
* LuPra_01455 [MMAA]/LuPra_04465 [MMAA] --- mutB

## Genes
* yvqK (LuPra_00706): Cob(I)yrinic acid a,c-diamide adenosyltransferase [K00798; EC 2.5.1.17]
* LuPra_01455: putative GTPase [K07588; EC 3.6.5.-]
* LuPra_04465: putative GTPase [K07588; EC 3.6.5.-]
* mutB (LuPra_01454): Methylmalonyl-CoA mutase large subunit [K01847; EC 5.4.99.2]
* metH (LuPra_03590): Methionine synthase [K00548; EC 2.1.1.13]
